Sulfoquinovose metabolism - Oerskovia sp. KBS0722
KEGG pathway oek00566
Organism: Oerskovia sp. KBS0722 (Prokaryotes > Bacteria > Actinomycetota > Oerskovia)
Derived from the reference map by orthology, which does not show that the pathway is active here.

[Sulfoquinovose degradation, sulfoglycolytic Embden-Meyerhof pathway, beta-sulfoquinovose => (S)-DHPS (module M01049, partly present)]
1. 6-Sulfo-beta-D-quinovose <=> 6-Deoxy-6-sulfo-D-fructose (R10765, EC 5.3.1.31). Catalysed by sulfoquinovose isomerase: FFI11_005585.
2. 6-Deoxy-6-sulfo-D-fructose => 6-Deoxy-6-sulfo-D-fructose 1-phosphate. Reaction R10970. No gene is listed for this step.
3. 6-Deoxy-6-sulfo-D-fructose 1-phosphate => (2S)-3-Sulfolactaldehyde. 6-Deoxy-6-sulfo-D-fructose 1-phosphate <=> Glycerone phosphate + (2S)-3-Sulfolactaldehyde (R10760, EC 4.1.2.57). Catalysed by sulfofructosephosphate aldolase: FFI11_013275.
4. (2S)-3-Sulfolactaldehyde => (2S)-2,3-Dihydroxypropane-1-sulfonate. Reaction R10719. No gene is listed for this step.

[Further reactions]
  (2R)-3-Sulfolactate <=> 3-Sulfopyruvate. (2R)-3-Sulfolactate + NAD+ <=> 3-Sulfopyruvate + NADH + H+ (R07136, EC 1.1.1.37). Catalysed by malate dehydrogenase: FFI11_003980, FFI11_009185.
